Target: Mgst3
Organism: Mus musculus (translated from human by orthology)
Evidence: text mining, prediction, high-throughput screens or automatic expansion of pathway diagrams; not curated as such by hand
Identifier: Q9CPU4
Protein name: Glutathione S-transferase 3, mitochondrial

Text-mined or predicted regulation:
Transcription factors without a cited paper, each regulates transcription of Mgst3: Cebpa, Ctcf, E2f4, Egr1, Ets1, Fos, Gata3, Prdm14, Stat1, Tfap2c [PAZAR, DoRothEA confidence D]; E2f1 [ENCODE-proximal]; Klf5, Nfkb1, Nfkb2 [ReMap, DoRothEA confidence D]